A KEGG organism pathway
Organism: Oenococcus sicerae (Prokaryotes > Bacteria > Bacilli > Oenococcus)
Projected from a reference pathway through KEGG orthologs, so not all of it need apply to this organism.
Only part of this genome's gene assignments is listed here.

[Reactions]
  Malonyl-[acp] methyl ester => 3-Ketoglutaryl-[acp] methyl ester. Malonyl-[acp] methyl ester + Malonyl-[acyl-carrier protein] <=> 3-Ketoglutaryl-[acp] methyl ester + CO2 + Acyl-carrier protein (R10115, EC 2.3.1.179). Catalysed by 3-oxoacyl-[acyl-carrier-protein] synthase II: fabF (DLJ48_02240).
  Glutaryl-[acp] methyl ester => 3-Ketopimeloyl-[acp] methyl ester. Glutaryl-[acp] methyl ester + Malonyl-[acyl-carrier protein] <=> 3-Ketopimeloyl-[acp] methyl ester + CO2 + Acyl-carrier protein (R10119, EC 2.3.1.179). Catalysed by 3-oxoacyl-[acyl-carrier-protein] synthase II: fabF.

The pathway described above: Biotin metabolism - Oenococcus sicerae
KEGG pathway osi00780
Class: Metabolism > Metabolism of cofactors and vitamins
